Phenylalanine, tyrosine and tryptophan biosynthesis - Mycolicibacterium madagascariense
KEGG pathway mmag00400
Organism: Mycolicibacterium madagascariense (Prokaryotes > Bacteria > Actinomycetota > Mycolicibacterium)
Projected from a reference pathway through KEGG orthologs, so not all of it need apply to this organism.
Class: Metabolism > Amino acid metabolism

[Shikimate pathway, phosphoenolpyruvate + erythrose-4P => chorismate (module M00022, complete in this genome)]
1) Phosphoenolpyruvate + D-Erythrose 4-phosphate => 2-Dehydro-3-deoxy-D-arabino-heptonate 7-phosphate. Phosphoenolpyruvate + D-Erythrose 4-phosphate + H2O <=> 2-Dehydro-3-deoxy-D-arabino-heptonate 7-phosphate + Orthophosphate (R01826, EC 2.5.1.54). Catalysed by 3-deoxy-7-phosphoheptulonate synthase: aroG (MMAD_34410), MMAD_18880.
2) 2-Dehydro-3-deoxy-D-arabino-heptonate 7-phosphate => 3-Dehydroquinate. 2-Dehydro-3-deoxy-D-arabino-heptonate 7-phosphate <=> 3-Dehydroquinate + Orthophosphate (R03083, EC 4.2.3.4). Catalysed by 3-dehydroquinate synthase: aroB_1 (MMAD_25420).
3) 3-Dehydroquinate <=> 3-Dehydroshikimate. 3-Dehydroquinate <=> 3-Dehydroshikimate + H2O (R03084, EC 4.2.1.10). Catalysed by 3-dehydroquinate dehydratase II: aroQ (MMAD_25430).
4) 3-Dehydroshikimate <=> Shikimate. Shikimate + NADP+ <=> 3-Dehydroshikimate + NADPH + H+ (R02413, EC 1.1.1.25). Catalysed by shikimate dehydrogenase: MMAD_43940.
5) Shikimate => Shikimate 3-phosphate. ATP + Shikimate <=> ADP + Shikimate 3-phosphate (R02412, EC 2.7.1.71). Catalysed by shikimate kinase: aroK_1 (MMAD_25410).
6) Shikimate 3-phosphate <=> 5-O-(1-Carboxyvinyl)-3-phosphoshikimate. Phosphoenolpyruvate + Shikimate 3-phosphate <=> Orthophosphate + 5-O-(1-Carboxyvinyl)-3-phosphoshikimate (R03460, EC 2.5.1.19). Catalysed by 3-phosphoshikimate 1-carboxyvinyltransferase: aroA (MMAD_15130).
7) 5-O-(1-Carboxyvinyl)-3-phosphoshikimate => Chorismate. 5-O-(1-Carboxyvinyl)-3-phosphoshikimate <=> Chorismate + Orthophosphate (R01714, EC 4.2.3.5). Catalysed by chorismate synthase: aroC (MMAD_25400).

[Tryptophan biosynthesis, chorismate => tryptophan (module M00023, partly present)]
1) Chorismate => Anthranilate. Chorismate + Ammonia <=> Anthranilate + Pyruvate + H2O (R00985, EC 4.1.3.27). Catalysed by anthranilate synthase component I: trpE (MMAD_27070). Alternatively: Chorismate + L-Glutamine <=> Anthranilate + Pyruvate + L-Glutamate (R00986, EC 4.1.3.27). Catalysed by anthranilate synthase component I: trpE.
2) Anthranilate <=> N-(5-Phospho-D-ribosyl)anthranilate. Reaction R01073. No gene is listed for this step.
3) N-(5-Phospho-D-ribosyl)anthranilate <=> 1-(2-Carboxyphenylamino)-1-deoxy-D-ribulose 5-phosphate (R03509, EC 5.3.1.24). Catalysed by phosphoribosyl isomerase A: priA_2 (MMAD_27000).
4) 1-(2-Carboxyphenylamino)-1-deoxy-D-ribulose 5-phosphate <=> Indoleglycerol phosphate. 1-(2-Carboxyphenylamino)-1-deoxy-D-ribulose 5-phosphate <=> Indoleglycerol phosphate + CO2 + H2O (R03508, EC 4.1.1.48). Catalysed by indole-3-glycerol phosphate synthase: trpC (MMAD_27090).
5) Indoleglycerol phosphate <=> L-Tryptophan. L-Serine + Indoleglycerol phosphate <=> L-Tryptophan + D-Glyceraldehyde 3-phosphate + H2O (R02722, EC 4.2.1.20). Catalysed by tryptophan synthase alpha chain: trpA (MMAD_27110); tryptophan synthase beta chain: trpB (MMAD_27100).

[Phenylalanine biosynthesis, chorismate => phenylpyruvate => phenylalanine (module M00024, partly present)]
1) Chorismate <=> Prephenate (R01715, EC 5.4.99.5). Catalysed by chorismate mutase: MMAD_45170, MMAD_03590.
2) Prephenate => Phenylpyruvate. Prephenate <=> Phenylpyruvate + H2O + CO2 (R01373, EC 4.2.1.51, 4.2.1.91). Catalysed by cyclohexadienyl dehydratase: MMAD_47930; prephenate dehydratase: pheA (MMAD_51940).
3) Phenylpyruvate <=> L-Phenylalanine. L-Phenylalanine + 2-Oxoglutarate <=> Phenylpyruvate + L-Glutamate (R00694, EC 2.6.1.9). Catalysed by histidinol-phosphate aminotransferase: hisC (MMAD_26970), pat (MMAD_51440).

[Tyrosine biosynthesis, chorismate => HPP => tyrosine (module M00025, partly present)]
1) Chorismate <=> Prephenate. Reaction R01715 (MMAD_45170, MMAD_03590), as in step 1 of module M00024.
2) Prephenate <=> 3-(4-Hydroxyphenyl)pyruvate. Prephenate + NAD+ <=> 3-(4-Hydroxyphenyl)pyruvate + CO2 + NADH + H+ (R01728, EC 1.3.1.12). Catalysed by prephenate dehydrogenase: MMAD_51310.
3) 3-(4-Hydroxyphenyl)pyruvate <=> L-Tyrosine. L-Tyrosine + 2-Oxoglutarate <=> 3-(4-Hydroxyphenyl)pyruvate + L-Glutamate (R00734, EC 2.6.1.9). Catalysed by histidinol-phosphate aminotransferase: hisC, pat.

[Further reactions]
* L-Arogenate => L-Phenylalanine. L-Arogenate <=> L-Phenylalanine + H2O + CO2 (R00691, EC 4.2.1.51, 4.2.1.91). Catalysed by cyclohexadienyl dehydratase: MMAD_47930; prephenate dehydratase: pheA.
* 3-Dehydroshikimate => 3,4-Dihydroxybenzoate. 3-Dehydroshikimate <=> 3,4-Dihydroxybenzoate + H2O (R01627, EC 4.2.1.118). Catalysed by 3-dehydroshikimate dehydratase: MMAD_03570.
* Shikimate <=> 3-Dehydroshikimate. Shikimate + NAD+ <=> 3-Dehydroshikimate + NADH + H+ (R06847, EC 1.1.1.24). Catalysed by quinate/shikimate dehydrogenase (NAD+): aroE_1 (MMAD_03550).
* Indoleglycerol phosphate <=> Indole. Indoleglycerol phosphate <=> Indole + D-Glyceraldehyde 3-phosphate (R02340, EC 4.2.1.20). Catalysed by tryptophan synthase alpha chain: trpA; tryptophan synthase beta chain: trpB.
* Indole => L-Tryptophan. L-Serine + Indole <=> L-Tryptophan + H2O (R00674, EC 4.2.1.20). Catalysed by tryptophan synthase alpha chain: trpA; tryptophan synthase beta chain: trpB.
* Quinate <=> 3-Dehydroquinate. Quinate + NAD+ <=> 3-Dehydroquinate + NADH + H+ (R01872, EC 1.1.1.24). Catalysed by quinate/shikimate dehydrogenase (NAD+): aroE_1.

[Modules complete in this genome]
* Shikimate pathway, phosphoenolpyruvate + erythrose-4P => chorismate (M00022)
